Pathway: Carbon fixation in photosynthetic organisms - Alysiella crassa
KEGG pathway acrs00710
Organism: Alysiella crassa (Prokaryotes > Bacteria > Betaproteobacteria > Alysiella)
Projected from a reference pathway through KEGG orthologs, so not all of it need apply to this organism.
Class: Metabolism > Energy metabolism

Reactions
- 3-Phospho-D-glycerate => 3-Phospho-D-glyceroyl phosphate. ATP + 3-Phospho-D-glycerate <=> ADP + 3-Phospho-D-glyceroyl phosphate (R01512, EC 2.7.2.3). Catalysed by phosphoglycerate kinase: LVJ80_05360.
- 3-Phospho-D-glyceroyl phosphate => D-Glyceraldehyde 3-phosphate. D-Glyceraldehyde 3-phosphate + Orthophosphate + NAD+ <=> 3-Phospho-D-glyceroyl phosphate + NADH + H+ (R01061, EC 1.2.1.12). Catalysed by glyceraldehyde 3-phosphate dehydrogenase (phosphorylating): gap (LVJ80_01980).
- D-Glyceraldehyde 3-phosphate + Glycerone phosphate => D-Fructose 1,6-bisphosphate. D-Fructose 1,6-bisphosphate <=> Glycerone phosphate + D-Glyceraldehyde 3-phosphate (R01068, EC 4.1.2.13). Catalysed by fructose-bisphosphate aldolase, class II: fba (LVJ80_13680).
- D-Erythrose 4-phosphate + Glycerone phosphate => Sedoheptulose 1,7-bisphosphate. Sedoheptulose 1,7-bisphosphate <=> Glycerone phosphate + D-Erythrose 4-phosphate (R01829, EC 4.1.2.13). Catalysed by fructose-bisphosphate aldolase, class II: fba.
- D-Erythrose 4-phosphate + D-Fructose 6-phosphate => Sedoheptulose 7-phosphate + D-Glyceraldehyde 3-phosphate. Sedoheptulose 7-phosphate + D-Glyceraldehyde 3-phosphate <=> D-Erythrose 4-phosphate + D-Fructose 6-phosphate (R08575, EC 2.2.1.2). Catalysed by transaldolase: tal (LVJ80_05570).
- (S)-Malate <=> Pyruvate + CO2. (S)-Malate + NADP+ <=> Pyruvate + CO2 + NADPH + H+ (R00216, EC 1.1.1.40). Catalysed by malate dehydrogenase (oxaloacetate-decarboxylating)(NADP+): LVJ80_10640.
